Iron-sulfur cluster biosynthesis in Monilinia fructicola

Class: Cofactor biosynthesis. Proteins placed by automatic annotation (unreviewed entries).

Other members. Genes: EYC84_001716 (A0A5M9JQD7)
